Phenylalanine, tyrosine and tryptophan biosynthesis - Thiomicrorhabdus sediminis
KEGG pathway thig00400
Organism: Thiomicrorhabdus sediminis (Prokaryotes > Bacteria > other Gammaproteobacteria > Thiomicrorhabdus)
Genes are placed on KEGG's reference pathway by orthology. The organism may not use every step.
Class: Metabolism > Amino acid metabolism

## Shikimate pathway, phosphoenolpyruvate + erythrose-4P => chorismate (module M00022, complete in this genome)
1. Phosphoenolpyruvate + D-Erythrose 4-phosphate => 2-Dehydro-3-deoxy-D-arabino-heptonate 7-phosphate. Phosphoenolpyruvate + D-Erythrose 4-phosphate + H2O <=> 2-Dehydro-3-deoxy-D-arabino-heptonate 7-phosphate + Orthophosphate (R01826, EC 2.5.1.54). Catalysed by 3-deoxy-7-phosphoheptulonate synthase: FE785_07045.
2. 2-Dehydro-3-deoxy-D-arabino-heptonate 7-phosphate => 3-Dehydroquinate. 2-Dehydro-3-deoxy-D-arabino-heptonate 7-phosphate <=> 3-Dehydroquinate + Orthophosphate (R03083, EC 4.2.3.4). Catalysed by 3-dehydroquinate synthase: aroB (FE785_10490).
3. 3-Dehydroquinate <=> 3-Dehydroshikimate. 3-Dehydroquinate <=> 3-Dehydroshikimate + H2O (R03084, EC 4.2.1.10). Catalysed by 3-dehydroquinate dehydratase II: aroQ (FE785_08910).
4. 3-Dehydroshikimate <=> Shikimate. Shikimate + NADP+ <=> 3-Dehydroshikimate + NADPH + H+ (R02413, EC 1.1.1.25). Catalysed by shikimate dehydrogenase: aroE (FE785_00685).
5. Shikimate => Shikimate 3-phosphate. ATP + Shikimate <=> ADP + Shikimate 3-phosphate (R02412, EC 2.7.1.71). Catalysed by shikimate kinase: aroK (FE785_10495).
6. Shikimate 3-phosphate <=> 5-O-(1-Carboxyvinyl)-3-phosphoshikimate. Phosphoenolpyruvate + Shikimate 3-phosphate <=> Orthophosphate + 5-O-(1-Carboxyvinyl)-3-phosphoshikimate (R03460, EC 2.5.1.19). Catalysed by 3-phosphoshikimate 1-carboxyvinyltransferase: aroA (FE785_05420).
7. 5-O-(1-Carboxyvinyl)-3-phosphoshikimate => Chorismate. 5-O-(1-Carboxyvinyl)-3-phosphoshikimate <=> Chorismate + Orthophosphate (R01714, EC 4.2.3.5). Catalysed by chorismate synthase: aroC (FE785_07725).

## Tryptophan biosynthesis, chorismate => tryptophan (module M00023, complete in this genome)
1. Chorismate => Anthranilate. Chorismate + Ammonia <=> Anthranilate + Pyruvate + H2O (R00985, EC 4.1.3.27). Catalysed by anthranilate synthase component I: FE785_01385; anthranilate synthase component II: FE785_01390. Alternatively: Chorismate + L-Glutamine <=> Anthranilate + Pyruvate + L-Glutamate (R00986, EC 4.1.3.27). Catalysed by anthranilate synthase component I: FE785_01385; anthranilate synthase component II: FE785_01390.
2. Anthranilate <=> N-(5-Phospho-D-ribosyl)anthranilate. N-(5-Phospho-D-ribosyl)anthranilate + Diphosphate <=> Anthranilate + 5-Phospho-alpha-D-ribose 1-diphosphate (R01073, EC 2.4.2.18). Catalysed by anthranilate phosphoribosyltransferase: trpD (FE785_01395).
3. N-(5-Phospho-D-ribosyl)anthranilate <=> 1-(2-Carboxyphenylamino)-1-deoxy-D-ribulose 5-phosphate (R03509, EC 5.3.1.24). Catalysed by phosphoribosylanthranilate isomerase: FE785_03385.
4. 1-(2-Carboxyphenylamino)-1-deoxy-D-ribulose 5-phosphate <=> Indoleglycerol phosphate. 1-(2-Carboxyphenylamino)-1-deoxy-D-ribulose 5-phosphate <=> Indoleglycerol phosphate + CO2 + H2O (R03508, EC 4.1.1.48). Catalysed by indole-3-glycerol phosphate synthase: trpC (FE785_01400).
5. Indoleglycerol phosphate <=> L-Tryptophan. L-Serine + Indoleglycerol phosphate <=> L-Tryptophan + D-Glyceraldehyde 3-phosphate + H2O (R02722, EC 4.2.1.20). Catalysed by tryptophan synthase alpha chain: FE785_03395; tryptophan synthase beta chain: trpB (FE785_01405), trpB (FE785_03390).

## Tyrosine biosynthesis, chorismate => HPP => tyrosine (module M00025, partly present)
1. Chorismate <=> Prephenate (R01715, EC 5.4.99.5). Catalysed by chorismate mutase / prephenate dehydratase: pheA (FE785_05405).
2. Prephenate <=> 3-(4-Hydroxyphenyl)pyruvate. Prephenate + NAD+ <=> 3-(4-Hydroxyphenyl)pyruvate + CO2 + NADH + H+ (R01728, EC 1.3.1.12). Catalysed by prephenate dehydrogenase: FE785_05415.
3. 3-(4-Hydroxyphenyl)pyruvate <=> L-Tyrosine. L-Tyrosine + 2-Oxoglutarate <=> 3-(4-Hydroxyphenyl)pyruvate + L-Glutamate (R00734, EC 2.6.1.1, 2.6.1.9). Catalysed by aspartate aminotransferase: FE785_02445; histidinol-phosphate aminotransferase: FE785_05410, FE785_08205.

## Further reactions
  Prephenate => Phenylpyruvate. Prephenate <=> Phenylpyruvate + H2O + CO2 (R01373, EC 4.2.1.51). Catalysed by chorismate mutase / prephenate dehydratase: pheA.
  Phenylpyruvate <=> L-Phenylalanine. L-Phenylalanine + 2-Oxoglutarate <=> Phenylpyruvate + L-Glutamate (R00694, EC 2.6.1.1, 2.6.1.9). Catalysed by aspartate aminotransferase: FE785_02445; histidinol-phosphate aminotransferase: FE785_05410, FE785_08205.
  L-Arogenate => L-Phenylalanine. L-Arogenate <=> L-Phenylalanine + H2O + CO2 (R00691, EC 4.2.1.51). Catalysed by chorismate mutase / prephenate dehydratase: pheA.
  Indoleglycerol phosphate <=> Indole. Indoleglycerol phosphate <=> Indole + D-Glyceraldehyde 3-phosphate (R02340, EC 4.2.1.20). Catalysed by tryptophan synthase alpha chain: FE785_03395; tryptophan synthase beta chain: trpB.
  Indole => L-Tryptophan. L-Serine + Indole <=> L-Tryptophan + H2O (R00674, EC 4.2.1.20). Catalysed by tryptophan synthase alpha chain: FE785_03395; tryptophan synthase beta chain: trpB.

## Modules complete in this genome
  Shikimate pathway, phosphoenolpyruvate + erythrose-4P => chorismate (M00022)
  Tryptophan biosynthesis, chorismate => tryptophan (M00023)
